Organism: [Anoxybacillus] calidus. Proteins placed by automatic annotation (unreviewed entries).

Sub-pathway: (S)-lactate from pyruvate
Step 1 of 1: L-lactate dehydrogenase (EC 1.1.1.27). Genes: ldh (HNQ85_001836, A0A7W0BUR4)
  (S)-lactate + NAD(+) = pyruvate + NADH + H(+) [RHEA:23444]

Pathway: pyruvate fermentation to lactate (fermentation) in [Anoxybacillus] calidus.
